Clusters of the STRING functional association network
Organism: Xenopus tropicalis

Histone pre-mRNA stem-loop binding, and MIF4G-like, type 3: ctif, ERI2, slbp-2, eri1, LOC100487104, slbp
Mixed, incl. MIF4G domain, and Homeobox protein PKNOX/Meis, N-terminal: ddx19b, hyls1, pknox2, mif4gd, ddx25
Mixed, incl. Regulation of osteoclast development, and Helix loop helix domain: srebf1, sycp3, aamp, LOC100488585, rarg, LOC108646219, mlxipl, max, gga1-2, elovl5-2, LOC100158595, bhlhe40-2, LOC101734139, ENSXETP00000011593, mxi1, perp, nmi, mxd4, CFAP99, mlxip, LOC733932, fbxw7, ankef1, npc2, dffa, srebf2, MLX, FOXB2, mxd1, znf534, fbxw9, fam49a, mycn, mxd3, wdr38, tm4sf4-2, ENSXETP00000033645, cited2, ENSXETP00000033698, LOC101734025, LOC108644804, LOC101732312, WDR88, insig1, scap, mycl, caprin2, grm7, NPC1L1, ogfod1, npc1, grb14, wdsub1, myc, mnt
Mixed, incl. SREBP signaling pathway, and Myc amino-terminal region: srebf1, sycp3, LOC108646219, mlxipl, max, mxi1, perp, nmi, mxd4, mlxip, npc2, srebf2, MLX, mxd1, fbxw9, fam49a, mycn, mxd3, cited2, insig1, scap, mycl, grm7, NPC1L1, ogfod1, npc1, grb14, myc, mnt
Mixed, incl. Myc amino-terminal region, and Helix-loop-helix DNA-binding domain superfamily: LOC108646219, mlxipl, max, mxi1, nmi, mxd4, mlxip, MLX, mxd1, fam49a, mycn, mxd3, grm7, myc, mnt
Mixed, incl. Myc amino-terminal region, and Nmi/IFP 35 domain (NID): LOC108646219, max, mxi1, nmi, mxd1, fam49a, mycn, mxd3, myc, mnt
Positive regulation of DNA methylation, and Helix-loop-helix DNA-binding domain superfamily: max, mxi1, mxd3, myc, mnt
Mixed, incl. Hexose mediated signaling, and GPCR, family 3, metabotropic glutamate receptor: mlxipl, mxd4, mlxip, MLX, grm7
Mixed, incl. SREBP signaling pathway, and Niemann-Pick C1 N terminus: srebf1, sycp3, perp, npc2, srebf2, cited2, insig1, scap, NPC1L1, ogfod1, npc1, grb14
SREBP signaling pathway: srebf1, srebf2, insig1, scap, NPC1L1
Mixed, incl. Regulation of osteoclast development, and Proteasome regulatory particle assembly: aamp, LOC100488585, gga1-2, elovl5-2, LOC100158595, bhlhe40-2, LOC101734139, ENSXETP00000011593, CFAP99, LOC733932, ankef1, dffa, FOXB2, wdr38, tm4sf4-2, ENSXETP00000033645, ENSXETP00000033698, LOC101734025, LOC108644804, LOC101732312, WDR88, caprin2, wdsub1
Regulation of osteoclast development, and Proteasome regulatory particle assembly: aamp, LOC100488585, gga1-2, LOC100158595, LOC101734139, ENSXETP00000011593, LOC733932, dffa, FOXB2, tm4sf4-2, ENSXETP00000033645, ENSXETP00000033698, LOC101734025, LOC108644804, LOC101732312, wdsub1
Regulation of osteoclast development, and Proteasome regulatory particle assembly: LOC100488585, gga1-2, ENSXETP00000011593, LOC733932, dffa, tm4sf4-2, ENSXETP00000033645, LOC108644804, LOC101732312, wdsub1
Mixed, incl. Class I glutamine amidotransferase-like, and Regulation of osteoclast development: ENSXETP00000011593, LOC733932, tm4sf4-2, LOC108644804, LOC101732312
Mostly uncharacterized, incl. Negative regulation of the PI3K/AKT network, and trans-Golgi Network Vesicle Budding: rmc1, clptm1l, sez6l, cela2a, LOC100489802, thyn1, LOC100487632, LOC734020, PALLD, fgf22, LOC105946460, fgf2, EMILIN2, tcof1, OPN5, sh3gl2, UBR4, nrg3, kdm4a, MEX3A, gls, ubtf, bloc1s4, rnf222, cep85l, fam172a, lmo7, pdk4, lman1l, gosr2-2, ube3b, LAYN, hsf4, rnf181, abcg2, kcmf1, FNDC3A, fgf23.1, ago1, LOC100488668, MAST4, nt5dc2, ubr7, pcbp2, LOC101734657, rasef-2, mgat4b-2, larp1, slc6a14.2, rnaset2, clvs2-2, ninj2, cryba1.2, RBMS2
Mixed, incl. Negative regulation of the PI3K/AKT network, and Putative zinc finger in N-recognin (UBR box): rmc1, clptm1l, cela2a, LOC100487632, PALLD, fgf22, fgf2, EMILIN2, OPN5, sh3gl2, UBR4, nrg3, kdm4a, gls, ubtf, rnf222, cep85l, pdk4, rnf181, abcg2, kcmf1, FNDC3A, fgf23.1, ago1, LOC100488668, nt5dc2, ubr7, pcbp2, rnaset2, ninj2, cryba1.2, RBMS2
Mixed, incl. Clathrin-mediated endocytosis, and Glutaminase: PALLD, EMILIN2, sh3gl2, kdm4a, gls, ubtf, pdk4, abcg2, ago1, LOC100488668, rnaset2, RBMS2
Mixed, incl. Glutaminase, and Biotin transport: sh3gl2, kdm4a, gls, pdk4, abcg2, ago1
Mixed, incl. This short domain is found at the C-terminus of many helicase proteins., and Positive regulation of embryonic development: rbm28, rbm19, ddx52, DDX31, DDX27, DDX24, rbm34, ddx56
Mixed, incl. Negative regulation of the PI3K/AKT network, and Detection of UV: rmc1, clptm1l, cela2a, LOC100487632, fgf22, fgf2, OPN5, nrg3, rnf222, cep85l, FNDC3A, fgf23.1, nt5dc2, pcbp2, ninj2, cryba1.2
Mixed, incl. FGFR1b ligand binding and activation, and ERBB2 Activates PTK6 Signaling: rmc1, LOC100487632, fgf22, fgf2, OPN5, nrg3, cep85l, fgf23.1, pcbp2, cryba1.2
ERBB2 Activates PTK6 Signaling, and Detection of UV: LOC100487632, OPN5, nrg3, cep85l, cryba1.2
FGFR1b ligand binding and activation, and Mon1-Ccz1 complex: rmc1, fgf22, fgf2, fgf23.1, pcbp2
Mixed, incl. trans-Golgi Network Vesicle Budding, and Synaptic vesicle priming: sez6l, LOC100489802, thyn1, LOC734020, LOC105946460, tcof1, MEX3A, bloc1s4, fam172a, lmo7, lman1l, gosr2-2, ube3b, LAYN, hsf4, MAST4, LOC101734657, rasef-2, mgat4b-2, larp1, slc6a14.2, clvs2-2
Mixed, incl. Synaptic vesicle priming, and Synaphin: sez6l, LOC105946460, MEX3A, fam172a, lmo7, lman1l, gosr2-2, ube3b, LAYN, LOC101734657, larp1
Mixed, incl. Response to rapamycin, and Domain of unknown function (DUF4757): sez6l, lmo7, ube3b, LOC101734657, larp1
Mixed, incl. Golgi Associated Vesicle Biogenesis, and alpha-1,3-mannosylglycoprotein 4-beta-N-acetylglucosaminyltransferase activity: LOC100489802, thyn1, bloc1s4, rasef-2, mgat4b-2, slc6a14.2
Mixed, incl. Filamin/ABP280 repeat, and RET signaling: gdnf-2, cabp5, plxnd1, Nxpe3l.3, LOC100494250, pcdha13-2
Mixed, incl. JAKMIP CC3 domain, and Sine oculis-binding protein: mxra5, jakmip1, RAI2, capsl, lmbrd2, caps, jakmip2
Mixed, incl. SOCS box-like domain superfamily, and Phosphatidylinositol kinase: prpsap2, prpsap1, socs6, mtbp, orc6-2, gem, LOC101733578, IVNS1ABP, ADAMTS19, KCNN2, clba1, socs4, vwa5b2, hydin, STK32B, ncam2, acox1-3, kif9, ADAMTS15, adamts1-2, gmnn, orc5-2, pik3c2a-2, crip2, socs2, slc12a3l, socs5, OTUD7A, klf13, TICRR, socs1, lratd2, VLDLR, ptpru, lrwd1
Mixed, incl. SOCS box-like domain superfamily, and Phosphatidylinositol kinase: prpsap2, prpsap1, socs6, IVNS1ABP, ADAMTS19, KCNN2, socs4, ncam2, acox1-3, ADAMTS15, adamts1-2, pik3c2a-2, socs2, slc12a3l, socs5, klf13, socs1, VLDLR
SOCS box-like domain superfamily, and Phosphatidylinositol kinase: socs6, KCNN2, socs4, ncam2, acox1-3, pik3c2a-2, socs2, slc12a3l, socs5, socs1, VLDLR
SOCS4/SOCS5 domain, and Insulin-like growth factor receptor binding: socs4, socs2, slc12a3l, socs5, socs1
Mixed, incl. Lecithin retinol acyltransferase, and Activation of the pre-replicative complex: mtbp, orc6-2, gem, LOC101733578, clba1, vwa5b2, hydin, STK32B, kif9, gmnn, orc5-2, crip2, OTUD7A, TICRR, lratd2, ptpru, lrwd1
Mixed, incl. Lecithin retinol acyltransferase, and Growth arrest: mtbp, gem, LOC101733578, clba1, vwa5b2, hydin, kif9, crip2, TICRR, lratd2
Mixed, incl. Growth arrest, and Aftiphilin-like: mtbp, clba1, vwa5b2, crip2, TICRR
Mixed, incl. Geminin, and Monocarboxylate transporter: orc6-2, STK32B, gmnn, orc5-2, OTUD7A, ptpru, lrwd1
Mostly uncharacterized, incl. SRP-dependent cotranslational protein targeting to membrane, and Transcription factor AP-2: bgn, LOC101733280, alox12b, hunk, atp13a4, cyp2c37, eva1c, rps21, tpr, rcan1, rabgap1, abcc4, brd4, SCML4, USP54, ENSXETP00000014867, adgrg6, grhl2, muc4-2, krt80, YLPM1, C3orf18, map9, LOC101735172, rgcc, rpl21-2, utp25, tfap2c, otop1.2, pde5a, LOC100496188, fat2, scel, rnpep, ttc14, CLDN18, LOC100488718, ARHGAP12, tfap2e, ssbp3, kirrel1, ogfod3, psap-2, phf8, slc6a8l, ANO2, mst1r, fam122c, mtf2, inka1, DEXI
Mostly uncharacterized, incl. SRP-dependent cotranslational protein targeting to membrane, and rRNA processing: bgn, alox12b, hunk, rps21, tpr, rabgap1, abcc4, brd4, SCML4, USP54, ENSXETP00000014867, grhl2, muc4-2, YLPM1, map9, LOC101735172, rpl21-2, utp25, otop1.2, pde5a, LOC100496188, fat2, rnpep, ARHGAP12, ssbp3, kirrel1, phf8, slc6a8l, ANO2, mst1r, fam122c, mtf2
Mostly uncharacterized, incl. rRNA processing, and Regulation of mitotic spindle organization: bgn, alox12b, hunk, rps21, tpr, rabgap1, abcc4, brd4, SCML4, USP54, ENSXETP00000014867, grhl2, muc4-2, YLPM1, map9, LOC101735172, utp25, otop1.2, fat2, ssbp3, kirrel1, slc6a8l, ANO2, mst1r, mtf2
